Sulfate assimilation in Uncinocarpus reesii 1704

Class: Sulfur metabolism. Proteins placed by automatic annotation (unreviewed entries).

Member: adenylyl-sulfate kinase (EC 2.7.1.25); sulfate adenylyltransferase (EC 2.7.7.4). Genes: MET3 (UREG_00498, C4JE74)
  adenosine 5'-phosphosulfate + ATP = 3'-phosphoadenylyl sulfate + ADP + H(+) [RHEA:24152]
  sulfate + ATP + H(+) = adenosine 5'-phosphosulfate + diphosphate [RHEA:18133]
